Organism: Poecilia mexicana. Proteins placed by automatic annotation (unreviewed entries).

Sub-pathway: alpha-D-mannose 1-phosphate from D-fructose 6-phosphate
Step 1 of 2: mannose-6-phosphate isomerase (EC 5.3.1.8). Genes: ENSPMEG00000013154.1 (A0A3B3YLD9)
  D-mannose 6-phosphate = D-fructose 6-phosphate [RHEA:12356]
Step 2 of 2: phosphomannomutase (EC 5.4.2.8). Genes: ENSPMEG00000018389.1 (A0A3B3XLA7), ENSPMEG00000012914.1 (A0A3B3YLZ5)
  alpha-D-mannose 1-phosphate = D-mannose 6-phosphate [RHEA:11140]

Not placed at a step:
Other members. Genes: ENSPMEG00000005663.1 (A0A3B3Y8X7)

Pathway: GDP-alpha-D-mannose biosynthesis (nucleotide-sugar biosynthesis) in Poecilia mexicana.
